Organism: Clostridium kluyveri DSM 555. Proteins placed by automatic annotation (unreviewed entries).

Sub-pathway: CDP-diacylglycerol from sn-glycerol 3-phosphate
Step 3 of 3: phosphatidate cytidylyltransferase (EC 2.7.7.41). Genes: CKL_1422 (A5N833)
  a 1,2-diacyl-sn-glycero-3-phosphate + CTP + H(+) = a CDP-1,2-diacyl-sn-glycerol + diphosphate [RHEA:16229]

Pathway: CDP-diacylglycerol biosynthesis (phospholipid metabolism) in Clostridium kluyveri DSM 555.
